L-valine biosynthesis in Shimia gijangensis

Class: Amino-acid biosynthesis. Proteins placed by automatic annotation (unreviewed entries).

Sub-pathway: L-valine from pyruvate
Step 1 of 4: acetolactate synthase (EC 2.2.1.6). Genes: SAMN05444000_11566 (A0A1M6N6Z6), SAMN05444000_11565 (A0A1M6N729)
  2 pyruvate + H(+) = (2S)-2-acetolactate + CO2 [RHEA:25249]
Step 2 of 4: ketol-acid reductoisomerase (NADP(+)) (EC 1.1.1.86); ketol-acid reductoisomerase [NAD(P)(+)] (EC 1.1.1.383). Genes: ilvC (SAMN05444000_102236, A0A1M6D607)
  (2R)-2,3-dihydroxy-3-methylbutanoate + NADP(+) = (2S)-2-acetolactate + NADPH + H(+) [RHEA:22068]
  (2R,3R)-2,3-dihydroxy-3-methylpentanoate + NADP(+) = (S)-2-ethyl-2-hydroxy-3-oxobutanoate + NADPH + H(+) [RHEA:13493]
Step 3 of 4: dihydroxy-acid dehydratase (EC 4.2.1.9). Genes: ilvD (SAMN05444000_1271, A0A1M6RXZ6)
  (2R)-2,3-dihydroxy-3-methylbutanoate = 3-methyl-2-oxobutanoate + H2O [RHEA:24809]
  (2R,3R)-2,3-dihydroxy-3-methylpentanoate = (S)-3-methyl-2-oxopentanoate + H2O [RHEA:27694]
Step 4 of 4: branched-chain-amino-acid transaminase (EC 2.6.1.42). Genes: ilvE (SAMN05444000_10153, A0A1M6AV69)
  L-isoleucine + 2-oxoglutarate = (S)-3-methyl-2-oxopentanoate + L-glutamate [RHEA:24801]
  L-leucine + 2-oxoglutarate = 4-methyl-2-oxopentanoate + L-glutamate [RHEA:18321]
  L-valine + 2-oxoglutarate = 3-methyl-2-oxobutanoate + L-glutamate [RHEA:24813]
